External stimuli response > symbiont > symbiosis signalling pathway > CCaMK-IPD3 kinase complex > component CCaMK
Elaeis guineensis, MapMan bin assignment (PLAZA 5.0)

Identifier: 26.10.1.5.1
Parent bin: External stimuli response > symbiont > symbiosis signalling pathway > CCaMK-IPD3 kinase complex

Genes assigned to this bin (1):
- p5.00_sc00003_p0434
